A KEGG organism pathway
Organism: Heterocephalus glaber (naked mole-rat) (Eukaryotes > Animals > Mammals > Rodents)
Derived from the reference map by orthology, which does not show that the pathway is active here.

Interactions and regulation (reference wiring, genes placed by orthology):
- Key: -> activation, -| inhibition, => induced expression, =| repressed expression, --- binding, -+- dissociation, ..> indirect effect, -/- lost interaction, ... state change.
- Map2k5 -> Mapk7 (phosphorylation)
- Mapk7 => Ptgs2; Mef2c; Jun; Ccnd1; Fos; Elk1
- Oxt -> Oxtr
- Oxtr -> Gnaq; Gnas/101705689 [GNAS]; Gnai2 group (Gnai2, Gnai1, Gnai3, Gnao1); Cacna1c group (Cacna1c, Cacna1d, Cacna1f, Cacna1s, Cacnb1, Cacnb2, Cacnb3, Cacnb4, Cacna2d1, Cacna2d2, Cacna2d3, Cacna2d4, Cacng1, Cacng2, Cacng3, Cacng4, Cacng5, Cacng6, Cacng7, Cacng8)
- Oxtr -> Rhoa (indirect effect)
- Gnaq -> Hras/Kras/Nras; Plcb4 group (Plcb4, Plcb3, Plcb2, Plcb1)
- Gnaq -| Kcnj2/Kcnj12/Kcnj14
- Hras/Kras/Nras -> Raf1
- Raf1 -> Map2k1/Map2k2 (phosphorylation)
- Map2k1/Map2k2 -> Mapk3/Mapk1 (phosphorylation)
- Mapk3/Mapk1 -> Jmjd7 group (Jmjd7, Pla2g4a, Pla2g4e, Pla2g4f, Pla2g4c, Pla2g4d) (phosphorylation)
- Mapk3/Mapk1 => Ptgs2; Mef2c; Jun; Ccnd1; Fos; Elk1
- Jmjd7 group -> Arachidonate
- Plcb4 group -> Diacylglycerol; D-myo-Inositol 1,4,5-trisphosphate
- D-myo-Inositol 1,4,5-trisphosphate -> Itpr1/Itpr2/Itpr3
- Diacylglycerol -> Prkca/Prkcb/Prkcg
- Prkca/Prkcb/Prkcg -> Cd38; Eef2k
- Prkca/Prkcb/Prkcg -> Raf1 (phosphorylation)
- Cd38 -> Cyclic ADP-ribose
- Cyclic ADP-ribose -> Trpm2; Ryr1/Ryr2/Ryr3
- Eef2k -| Eef2 (phosphorylation)
- Rhoa -> Rock1/Rock2
- Rock1/Rock2 -| Ppp1cb group (Ppp1cb, Ppp1ca, Ppp1cc, Ppp1r12a, Ppp1r12b, Ppp1r12c) (phosphorylation)
- Ppp1cb group -> Myl6/Myl6b/Myl9 (dephosphorylation)
- Gnai2 group -> Kcnj3 group (Kcnj3, Kcnj6, Kcnj9, Kcnj5)
- Gnai2 group -| Adcy1 group (Adcy1, Adcy2, Adcy3, Adcy4, Adcy5, Adcy6, Adcy7, Adcy8, Adcy9)
- Gnai2 group -> Plcb4 group; Pik3cg/Pik3r6/Pik3r5; Src (indirect effect)
- Adcy1 group -> 3',5'-Cyclic AMP
- 3',5'-Cyclic AMP -> Prkaca/Prkacb
- Pik3cg/Pik3r6/Pik3r5 -> Egfr (indirect effect)
- Egfr -> Mapk3/Mapk1 (indirect effect)
- Mapk3/Mapk1 => Cdkn1a
- Plcb4 group -> Egfr (indirect effect)
- Src -> Egfr (indirect effect)
- Gnas/101705689 [GNAS] -> Adcy1 group
- Calcium cation -> Prkca/Prkcb/Prkcg; Calm2 group (Calm2, Calml4, Calml6, Calm1, Calml3, Calm3, Calml5, 101714220 [CALM])
- Calm2 group -> Ppp3ca group (Ppp3ca, Ppp3cb, Ppp3cc, Ppp3r1, Ppp3r2); Camkk2; Camk1 group (Camk1, Camk1d, Camk1g, Camk2d, Camk2g, Camk2b, Camk2a, Camk4); Mylk3 group (Mylk3, Mylk4, Mylk, Mylk2)
- Ppp3ca group -> Nfatc1 group (Nfatc1, Nfatc2, Nfatc3, Nfatc4) (dephosphorylation)
- Nfatc1 group => Ptgs2; Rgs2; Rcan1
- Camk1 group -> Nos3
- Nos3 -> Nitric oxide
- Nitric oxide -> Gucy1a2 group (Gucy1a2, Gucy1a1, Gucy1b1, 101726611 [GUCY1B])
- Gucy1a2 group -> 3',5'-Cyclic GMP
- Camkk2 -> Prkaa2 group (Prkaa2, Prkaa1, Prkab1, Prkab2, Prkag2, Prkag3, Prkag1)
- Mylk3 group -> Myl6/Myl6b/Myl9 (phosphorylation)
- Nppa -> Npr1/Npr2
- Npr1/Npr2 -> 3',5'-Cyclic GMP
- Actg1/Actb --- Myl6/Myl6b/Myl9

Genes:
- Mylk3 (101697894): myosin light chain kinase 3 [K00907; EC 2.7.11.18]
- Mylk4 (101701713): myosin light chain kinase family member 4 [K00907; EC 2.7.11.18]
- Mylk (101704236): myosin light chain kinase [K00907; EC 2.7.11.18]
- Mylk2 (101712444): myosin light chain kinase 2 [K00907; EC 2.7.11.18]
- Cd38 (101720283): CD38 molecule [K01242; EC 3.2.2.6, 2.4.99.20]
- Calm2 (101704751): calmodulin 2 [K02183]
- Calml4 (101707626): calmodulin like 4 [K02183]
- Calml6 (101712577): calmodulin like 6 [K02183]
- Calm1 (101713746): calmodulin 1 [K02183]
- 101714220: calmodulin-like [K02183]
- Calml3 (101716865): calmodulin like 3 [K02183]
- Calm3 (101724181): calmodulin 3 [K02183]
- Calml5 (101725309): calmodulin like 5 [K02183]
- Prkca (101716044): protein kinase C alpha [K02677; EC 2.7.11.13]
- Hras (101716053): HRas proto-oncogene, GTPase [K02833]
- Eef2 (101710545): eukaryotic translation elongation factor 2 [K03234]
- Oxtr (101716873): oxytocin receptor [K04229]
- Prkaca (101707235): protein kinase cAMP-activated catalytic subunit alpha [K04345; EC 2.7.11.11]
- Prkacb (101721558): protein kinase cAMP-activated catalytic subunit beta [K04345; EC 2.7.11.11]
- Ppp3ca (101698959): protein phosphatase 3 catalytic subunit alpha [K04348; EC 3.1.3.16]
- Ppp3cb (101708178): protein phosphatase 3 catalytic subunit beta [K04348; EC 3.1.3.16]
- Ppp3cc (101719947): protein phosphatase 3 catalytic subunit gamma [K04348; EC 3.1.3.16]
- Egfr (101723771): epidermal growth factor receptor [K04361; EC 2.7.10.1]
- Raf1 (101721841): Raf-1 proto-oncogene, serine/threonine kinase [K04366; EC 2.7.11.1]
- Map2k1 (101715628): mitogen-activated protein kinase kinase 1 [K04368; EC 2.7.12.2]
- Map2k2 (101707562): mitogen-activated protein kinase kinase 2 [K04369; EC 2.7.12.2]
- Mapk3 (101702687): mitogen-activated protein kinase 3 [K04371; EC 2.7.11.24]
- Mapk1 (101706099): mitogen-activated protein kinase 1 [K04371; EC 2.7.11.24]
- Elk1 (101725319): ELK1, ETS transcription factor [K04375]
- Fos (101718383): Fos proto-oncogene, AP-1 transcription factor subunit [K04379]
- Nfatc1 (101697946): nuclear factor of activated T-cells 1 [K04446]
- Jun (101722197): Jun proto-oncogene, AP-1 transcription factor subunit [K04448]
- Mef2c (101716335): myocyte enhancer factor 2C [K04454]
- Map2k5 (101711080): mitogen-activated protein kinase kinase 5 [K04463; EC 2.7.12.2]
- Mapk7 (101726391): mitogen-activated protein kinase 7 [K04464; EC 2.7.11.24]
- Ccnd1 (101712621): cyclin D1 [K04503]
- Rhoa (101710109): ras homolog family member A [K04513]
- Rock1 (101710589): Rho associated coiled-coil containing protein kinase 1 [K04514; EC 2.7.11.39]
- Camk2d (101711305): calcium/calmodulin dependent protein kinase II delta [K04515; EC 2.7.11.17]
- Camk2g (101713923): calcium/calmodulin dependent protein kinase II gamma [K04515; EC 2.7.11.17]
- Camk2b (101718749): calcium/calmodulin dependent protein kinase II beta [K04515; EC 2.7.11.17]
- Camk2a (101722229): calcium/calmodulin dependent protein kinase II alpha [K04515; EC 2.7.11.17]
- Gnao1 (101723580): G protein subunit alpha o1 [K04534]
- Gnai2 (101698645): G protein subunit alpha i2 [K04630]
- Gnai1 (101702965): G protein subunit alpha i1 [K04630]
- Gnai3 (101703043): G protein subunit alpha i3 [K04630]
- 101705689: guanine nucleotide-binding protein G(s) subunit alpha isoforms short [K04632]
- Gnas (101716905): GNAS complex locus [K04632]
- Gnaq (101715420): G protein subunit alpha q [K04634]
- Cacna1c (101717129): calcium voltage-gated channel subunit alpha1 C [K04850]
- Cacna1d (101714832): calcium voltage-gated channel subunit alpha1 D [K04851]
- Cacna1f (101722090): calcium voltage-gated channel subunit alpha1 F [K04853]
- Cacna1s (101726232): calcium voltage-gated channel subunit alpha1 S [K04857]
- Cacna2d1 (101708369): calcium voltage-gated channel auxiliary subunit alpha2delta 1 [K04858]
- Cacna2d2 (101710707): calcium voltage-gated channel auxiliary subunit alpha2delta 2 [K04859]
- Cacna2d3 (101712827): calcium voltage-gated channel auxiliary subunit alpha2delta 3 [K04860]
- Cacna2d4 (101705589): calcium voltage-gated channel auxiliary subunit alpha2delta 4 [K04861]
- Cacnb1 (101714578): calcium voltage-gated channel auxiliary subunit beta 1 [K04862]
- Cacnb2 (101713647): calcium voltage-gated channel auxiliary subunit beta 2 [K04863]
- Cacnb3 (101696342): calcium voltage-gated channel auxiliary subunit beta 3 [K04864]
- Cacnb4 (101723713): calcium voltage-gated channel auxiliary subunit beta 4 [K04865]
- Cacng1 (101714630): calcium voltage-gated channel auxiliary subunit gamma 1 [K04866]
- Cacng2 (101700752): calcium voltage-gated channel auxiliary subunit gamma 2 [K04867]
- Cacng3 (101723508): calcium voltage-gated channel auxiliary subunit gamma 3 [K04868]
- Cacng4 (101714984): calcium voltage-gated channel auxiliary subunit gamma 4 [K04869]
- Cacng5 (101715359): calcium voltage-gated channel auxiliary subunit gamma 5 [K04870]
- Cacng6 (101722990): calcium voltage-gated channel auxiliary subunit gamma 6 [K04871]
- Cacng7 (101697969): calcium voltage-gated channel auxiliary subunit gamma 7 [K04872]
- Cacng8 (101723340): calcium voltage-gated channel auxiliary subunit gamma 8 [K04873]
- Itpr1 (101706047): inositol 1,4,5-trisphosphate receptor type 1 [K04958]
- Itpr2 (101716022): inositol 1,4,5-trisphosphate receptor type 2 [K04959]
- Itpr3 (101706978): inositol 1,4,5-trisphosphate receptor type 3 [K04960]
- Ryr1 (101708954): ryanodine receptor 1 [K04961]
- Ryr2 (101703865): ryanodine receptor 2 [K04962]
- Ryr3 (101707544): ryanodine receptor 3 [K04963]
- Trpm2 (101723317): transient receptor potential cation channel subfamily M member 2 [K04977; EC 3.6.1.13]
- Kcnj2 (101714004): potassium inwardly-rectifying channel subfamily J member 2 [K04996]
- Kcnj3 (101718832): potassium voltage-gated channel subfamily J member 3 [K04997]
- Kcnj5 (101720856): potassium voltage-gated channel subfamily J member 5 [K04999]
- Kcnj6 (101719327): potassium voltage-gated channel subfamily J member 6 [K05000]
- Kcnj9 (101722613): potassium voltage-gated channel subfamily J member 9 [K05002]
- Kcnj12 (101718676): potassium inwardly-rectifying channel subfamily J member 12/18 [K05005]
- Kcnj14 (101726008): potassium inwardly-rectifying channel subfamily J member 14 [K05007]
- Oxt (101717385): oxytocin/neurophysin I prepropeptide [K05243]
- Actg1 (101702483): actin gamma 1 [K05692]
- Actb (101717255): actin beta [K05692]
- Src (101703827): SRC proto-oncogene, non-receptor tyrosine kinase [K05704; EC 2.7.10.2]
- Plcb4 (101696454): phospholipase C beta 4 [K05858; EC 3.1.4.11]
- Plcb3 (101697744): phospholipase C beta 3 [K05858; EC 3.1.4.11]
- Plcb2 (101708380): phospholipase C beta 2 [K05858; EC 3.1.4.11]
- Plcb1 (101725860): phospholipase C beta 1 [K05858; EC 3.1.4.11]
- Camk4 (101700365): calcium\/calmodulin dependent protein kinase IV [K05869; EC 2.7.11.17]
- Ppp3r1 (101706255): protein phosphatase 3 regulatory subunit B, alpha [K06268]
- Ppp3r2 (101710684): protein phosphatase 3 regulatory subunit B, beta [K06268]
- Ppp1cb (101698044): protein phosphatase 1 catalytic subunit beta [K06269; EC 3.1.3.16]
- Ppp1ca (101705408): protein phosphatase 1 catalytic subunit alpha [K06269; EC 3.1.3.16]
- Ppp1cc (101714468): protein phosphatase 1 catalytic subunit gamma [K06269; EC 3.1.3.16]
- Ppp1r12a (101700150): protein phosphatase 1 regulatory subunit 12A [K06270]
- Cdkn1a (101710552): cyclin dependent kinase inhibitor 1A [K06625]
- Prkaa2 (101698482): protein kinase AMP-activated catalytic subunit alpha 2 [K07198; EC 2.7.11.31]
- Prkaa1 (101722998): protein kinase AMP-activated catalytic subunit alpha 1 [K07198; EC 2.7.11.31]
- Prkab1 (101705863): protein kinase AMP-activated non-catalytic subunit beta 1 [K07199]
- Prkab2 (101720100): protein kinase AMP-activated non-catalytic subunit beta 2 [K07199]
- Prkag2 (101699641): protein kinase AMP-activated non-catalytic subunit gamma 2 [K07200]
- Prkag3 (101699667): protein kinase AMP-activated non-catalytic subunit gamma 3 [K07200]
- Prkag1 (101721085): protein kinase AMP-activated non-catalytic subunit gamma 1 [K07200]
- Camkk2 (101723556): calcium/calmodulin dependent protein kinase kinase 2 [K07359; EC 2.7.11.17]
- Kras (101718997): KRAS proto-oncogene, GTPase [K07827]
- Nras (101719269): neuroblastoma RAS viral oncogene homolog [K07828]
- Adcy1 (101711366): adenylate cyclase 1 [K08041; EC 4.6.1.1]
- Adcy2 (101718304): adenylate cyclase 2 [K08042; EC 4.6.1.1]
- Adcy3 (101713887): adenylate cyclase 3 [K08043; EC 4.6.1.1]
- Adcy4 (101719464): adenylate cyclase 4 [K08044; EC 4.6.1.1]
- Adcy5 (101702436): adenylate cyclase 5 [K08045; EC 4.6.1.1]
- Adcy6 (101698189): adenylate cyclase 6 [K08046; EC 4.6.1.1]
- Adcy7 (101712483): adenylate cyclase 7 [K08047; EC 4.6.1.1]
- Adcy8 (101698293): adenylate cyclase 8 [K08048; EC 4.6.1.1]
- Adcy9 (101714605): adenylate cyclase 9 [K08049; EC 4.6.1.1]
- Eef2k (101709310): eukaryotic elongation factor 2 kinase [K08292; EC 2.7.11.20]
- Camk1 (101697150): calcium\/calmodulin dependent protein kinase I [K08794; EC 2.7.11.17]
- Camk1d (101717828): calcium\/calmodulin dependent protein kinase ID [K08794; EC 2.7.11.17]
- Camk1g (101718073): calcium\/calmodulin dependent protein kinase IG [K08794; EC 2.7.11.17]
- Ptgs2 (101704771): prostaglandin-endoperoxide synthase 2 [K11987; EC 1.14.99.1]
- Gucy1a2 (101702803): guanylate cyclase 1 soluble subunit alpha 2 [K12318; EC 4.6.1.2]
- Gucy1a1 (101712487): guanylate cyclase 1 soluble subunit alpha [K12318; EC 4.6.1.2]
- Gucy1b1 (101724888): guanylate cyclase 1 soluble subunit beta [K12319; EC 4.6.1.2]
- 101726611: guanylate cyclase soluble subunit beta-2-like [K12319; EC 4.6.1.2]
- Npr1 (101714641): natriuretic peptide receptor 1 [K12323; EC 4.6.1.2]
- Npr2 (101712380): natriuretic peptide receptor 2 [K12324; EC 4.6.1.2]
- Ppp1r12b (101711489): protein phosphatase 1 regulatory subunit 12B [K12329]
- Nppa (101718417): natriuretic peptide A [K12334]
- Myl6 (101716332): myosin light chain 6 [K12751]
- Myl6b (101718065): myosin light chain 6B [K12751]
- Myl9 (101716487): myosin light chain 9 [K12755]
- Nos3 (101711110): nitric oxide synthase 3 [K13242; EC 1.14.13.39]
- Jmjd7 (101703792): phospholipase A2 group IVB [K16342; EC 3.1.1.4]
- Pla2g4a (101704061): phospholipase A2 group IVA [K16342; EC 3.1.1.4]
- Pla2g4e (101705849): phospholipase A2 group IVE [K16342; EC 3.1.1.4]
- Pla2g4f (101706202): phospholipase A2 group IVF [K16342; EC 3.1.1.4]
- Pla2g4c (101713091): phospholipase A2 group IVC [K16342; EC 3.1.1.4]
- Pla2g4d (101717491): phospholipase A2 group IVD [K16342; EC 3.1.1.4]
- Nfatc2 (101722005): nuclear factor of activated T-cells 2 [K17332]
- Nfatc3 (101696341): nuclear factor of activated T-cells 3 [K17333]
- Nfatc4 (101718532): nuclear factor of activated T-cells 4 [K17334]
- Rock2 (101724195): Rho associated coiled-coil containing protein kinase 2 [K17388; EC 2.7.11.39]
- Ppp1r12c (101714373): protein phosphatase 1 regulatory subunit 12C [K17457]
- Rcan1 (101705243): regulator of calcineurin 1 [K17901]
- Rgs2 (101699901): regulator of G-protein signaling 2 [K18154]
- Prkcb (101722702): protein kinase C beta [K19662; EC 2.7.11.13]
- Prkcg (101698346): protein kinase C gamma [K19663; EC 2.7.11.13]
- Pik3cg (101707055): phosphatidylinositol-4,5-bisphosphate 3-kinase catalytic subunit gamma [K21289; EC 2.7.1.153]
- Pik3r6 (101721410): phosphoinositide-3-kinase regulatory subunit 6 [K21290]
- Pik3r5 (101721762): phosphoinositide-3-kinase regulatory subunit 5 [K21290]

The pathway described above: Oxytocin signaling pathway - Heterocephalus glaber (naked mole-rat)
KEGG pathway hgl04921
Class: Organismal Systems > Endocrine system

Oxytocin (OT) is a nonapeptide synthesized by the magno-cellular neurons located in the supraoptic (SON) and paraventricular (PVN) nuclei of the hypothalamus. It exerts a wide variety of central and peripheral effects. However, its best-known and most well-established roles are stimulation of uterine contractions during parturition and milk release during lactation. Oxytocin also influences cardiovascular regulation and various social behaviors. The actions of OT are all mediated by one type of OT receptor (OTR). This is a transmembrane receptor belonging to the G-protein-coupled receptor superfamily. The main signaling pathway is the Gq/PLC/Ins3 pathway, but the MAPK and the RhoA/Rho kinase pathways are also activated, contributing to increased prostaglandin production and direct contractile effect on myometrial cells. In the cardiovascular system, OTR is associated with the ANP-cGMP and NO-cGMP pathways, which reduce the force and rate of contraction and increase vasodilatation.
